Pentose and glucuronate interconversion in Hyunsoonleella jejuensis

Class: Carbohydrate metabolism. Proteins placed by automatic annotation (unreviewed entries).

Member: mannonate dehydratase (EC 4.2.1.8). Genes: uxuA (SAMN05421824_2212, A0A1H9IKR3)
  D-mannonate = 2-dehydro-3-deoxy-D-gluconate + H2O [RHEA:20097]
Member: glucuronate isomerase (EC 5.3.1.12). Genes: uxaC (SAMN05421824_2216, A0A1H9ILU3)
  aldehydo-D-galacturonate = keto-D-tagaturonate [RHEA:27702]
  D-glucuronate = D-fructuronate [RHEA:13049]
